Organism: Zea mays
Source: MapMan bin assignment (PLAZA 5.0)

Asparagine (14):
- LOC100192349 (asparagine synthetase 2)
- LOC100192350 (asparagine synthetase 3)
- LOC100192351 (asparagine synthetase 4)
- LOC100279870 (uncharacterized LOC100279870)
- LOC100280276 (uncharacterized LOC100280276)
- LOC100281949 (Serine--glyoxylate aminotransferase)
- LOC103637177 (asparagine synthetase [glutamine-hydrolyzing]-like)
- LOC103645124 (serine--glyoxylate aminotransferase)
- LOC103645133 (serine--glyoxylate aminotransferase)
- LOC103645841 (probable isoaspartyl peptidase/L-asparaginase 2)
- LOC103649216 (asparagine synthetase [glutamine-hydrolyzing]-like)
- LOC542435 (asparagine synthetase homolog 1)
- Zm00001eb036060
- Zm00001eb349970

Acids (63):
LOC100194039 LOC541874 LOC100280067 LOC100193695 LOC100279553 LOC100273676 LOC100282239 LOC541714 LOC100285396 IDI2 LOC542379 LOC100281708 LOC100136881 Zm00001eb404340 LOC100272752 LOC100274341 Zm00001eb187180 Zm00001eb280160 LOC100191754 Zm00001eb133410 AKHSDH1 LOC100282341 LOC103652503 LOC100384514 LOC100191523
MMT1 LOC100286299 LOC541650 Zm00001eb218580 LOC541873 LOC100286153 LOC100193148 LOC100281255 HMT-3 LOC100283445 LOC541942 LOC103630689 LOC100283397 LOC100191334 LOC100283015 LOC100272879 LOC100381801 LOC103643555 LOC100273126 LOC100283367 LOC103628064 LOC100194257 LOC103645417 LOC103645418 LOC100273435
LOC541876 Zm00001eb302510 Zm00001eb235160 LOC100273379 LOC100284799 LOC100191234 LOC100279727 Zm00001eb420260 LOC103644325 LOC542708 LOC100217223 Zm00001eb132600 LOC100216585

MapMan bin: Amino acid metabolism > biosynthesis > aspartate family
Identifier: 4.1.2
Parent bin: Amino acid metabolism > biosynthesis
Child terms with annotated genes: Amino acid metabolism > biosynthesis > aspartate family > asparagine (14); Amino acid metabolism > biosynthesis > aspartate family > aspartate-derived amino acids (63)
